GMP biosynthesis in Xylaria grammica

Class: Purine metabolism. Proteins placed by automatic annotation (unreviewed entries).

Sub-pathway: GMP from XMP (L-Gln route)
Step 1 of 1: GMP synthase (glutamine-hydrolyzing) (EC 6.3.5.2). Genes: EKO27_g2909 (A0A439DCR1)
  XMP + L-glutamine + ATP + H2O = GMP + L-glutamate + AMP + diphosphate + 2 H(+) [RHEA:11680]
